# Phenylalanine metabolism - Altererythrobacter epoxidivorans
KEGG pathway aep00360
Organism: Altererythrobacter epoxidivorans (Prokaryotes > Bacteria > Alphaproteobacteria > Altererythrobacter)
The steps and any description are KEGG's general ones. This genome's genes are matched to them by orthology.
Class: Metabolism > Amino acid metabolism

## Reactions
- trans-Cinnamate => cis-3-(3-Carboxyethenyl)-3,5-cyclohexadiene-1,2-diol. trans-Cinnamate + Oxygen + NADH + H+ <=> cis-3-(3-Carboxyethenyl)-3,5-cyclohexadiene-1,2-diol + NAD+ (R06783, EC 1.14.12.19). Catalysed by 3-phenylpropionate/trans-cinnamate dioxygenase ferredoxin reductase component: AMC99_02420.
- 2-Hydroxy-2,4-pentadienoate => 4-Hydroxy-2-oxopentanoate. 2-Hydroxy-2,4-pentadienoate + H2O <=> 4-Hydroxy-2-oxopentanoate (R02601, EC 4.2.1.80). Catalysed by 2-keto-4-pentenoate hydratase: AMC99_00486.
- 2-(1,2-Epoxy-1,2-dihydrophenyl)acetyl-CoA <=> 2-Oxepin-2(3H)-ylideneacetyl-CoA (R09837, EC 5.3.3.18). Catalysed by 2-(1,2-epoxy-1,2-dihydrophenyl)acetyl-CoA isomerase: AMC99_00921.
- 3-Oxo-5,6-dehydrosuberyl-CoA => 5-Carboxy-2-pentenoyl-CoA. 3-Oxo-5,6-dehydrosuberyl-CoA + CoA <=> 5-Carboxy-2-pentenoyl-CoA + Acetyl-CoA (R09839, EC 2.3.1.223). Catalysed by 2-(1,2-epoxy-1,2-dihydrophenyl)acetyl-CoA isomerase: AMC99_00921.
- 5-Carboxy-2-pentenoyl-CoA => (3S)-3-Hydroxyadipyl-CoA. 5-Carboxy-2-pentenoyl-CoA + H2O <=> (3S)-3-Hydroxyadipyl-CoA (R06942, EC 4.2.1.17). Catalysed by enoyl-CoA hydratase: AMC99_00342.
- (3S)-3-Hydroxyadipyl-CoA => 3-Oxoadipyl-CoA. (3S)-3-Hydroxyadipyl-CoA + NAD+ <=> 3-Oxoadipyl-CoA + NADH + H+ (R06941, EC 1.1.1.157). Catalysed by 3-hydroxybutyryl-CoA dehydrogenase: AMC99_02755.
- Phenylpropanoate => cis-3-(Carboxy-ethyl)-3,5-cyclo-hexadiene-1,2-diol. Phenylpropanoate + Oxygen + NADH + H+ <=> cis-3-(Carboxy-ethyl)-3,5-cyclo-hexadiene-1,2-diol + NAD+ (R06782, EC 1.14.12.19). Catalysed by 3-phenylpropionate/trans-cinnamate dioxygenase ferredoxin reductase component: AMC99_02420.
- Phenylpyruvate <=> L-Phenylalanine. L-Phenylalanine + 2-Oxoglutarate <=> Phenylpyruvate + L-Glutamate (R00694, EC 2.6.1.57, 2.6.1.9). Catalysed by histidinol-phosphate aminotransferase: AMC99_02248; aromatic-amino-acid transaminase: AMC99_02149.
- Phenylpyruvate => 2-Hydroxyphenylacetate. Phenylpyruvate + Oxygen <=> 2-Hydroxyphenylacetate + CO2 (R01372, EC 1.13.11.27). Catalysed by 4-hydroxyphenylpyruvate dioxygenase: AMC99_02173.
- 2-Phenylacetamide => Phenylacetic acid. 2-Phenylacetamide + H2O <=> Phenylacetic acid + Ammonia (R02540, EC 3.5.1.4). Catalysed by amidase: AMC99_01515, AMC99_02004.
- L-Phenylalanine => 2-Phenylacetamide. L-Phenylalanine + Oxygen <=> 2-Phenylacetamide + CO2 (R00698, EC 1.11.1.21). Catalysed by catalase-peroxidase: AMC99_00260.
- L-Phenylalanine => L-Tyrosine. Tetrahydrobiopterin + L-Phenylalanine + Oxygen <=> Dihydrobiopterin + L-Tyrosine + H2O (R01795, EC 1.14.16.1). Catalysed by phenylalanine-4-hydroxylase: AMC99_02363.

## Other genes on the map
- AMC99_01041: hypothetical protein
